A KEGG organism pathway
Organism: Taylorella equigenitalis 14/56 (Prokaryotes > Bacteria > Betaproteobacteria > Taylorella)
Derived from the reference map by orthology, which does not show that the pathway is active here.

Reactions
* Nitrite => Nitric oxide. Nitric oxide + H2O + Ferricytochrome c <=> Nitrite + Ferrocytochrome c + H+ (R00783, EC 1.7.2.1). Catalysed by nitrite reductase (NO-forming): nirK2 (KUK_0832).
* Nitrite => Nitric oxide. Nitric oxide + H2O + Oxidized azurin <=> Nitrite + Reduced azurin + H+ (R00785, EC 1.7.2.1). Catalysed by nitrite reductase (NO-forming): nirK2.
* Ammonia => L-Glutamine. ATP + L-Glutamate + Ammonia <=> ADP + Orthophosphate + L-Glutamine (R00253, EC 6.3.1.2). Catalysed by glutamine synthetase: glnA (KUK_0240).
* L-Glutamate <=> Ammonia. L-Glutamate + NADP+ + H2O <=> 2-Oxoglutarate + Ammonia + NADPH + H+ (R00248, EC 1.4.1.4). Catalysed by glutamate dehydrogenase (NADP+): gdhA (KUK_0181).

This pathway is Nitrogen metabolism - Taylorella equigenitalis 14/56.
KEGG pathway teg00910
Class: Metabolism > Energy metabolism

The biological process of the nitrogen cycle is a complex interplay among different microorganisms catalyzing different reactions, where nitrogen is found in various oxidation states ranging from +5 in nitrate to -3 in ammonia. The core nitrogen cycle involves four reduction pathways and two oxidation pathways. Nitrogen fixation is the process of reducing atmospheric molecular nitrogen to ammonia, a biologically useful reduced form incorporated into amino acids and other vital compounds. The ability of fixing atmospheric nitrogen by the nitrogenase enzyme complex is present in restricted prokaryotes (diazotrophs). The other reduction pathways are assimilatory nitrate reduction and dissimilatory nitrate reduction both for conversion to ammonia, and denitrification. Denitrification is a respiration in which nitrate or nitrite is reduced as a terminal electron acceptor under low oxygen or anoxic conditions, producing gaseous nitrogen compounds (N2, NO and N2O) to the atmosphere. The two oxidation pathways are nitrification and anaerobic ammonium oxidation (anammox). Nitrification is the oxidation of ammonia (NH3) with oxygen into nitrite followed by the oxidation of nitrite into nitrate. The first step is performed by ammonia-oxidizing microorganisms (e.g., Nitrosomonas and Nitrosococcus) and the second step by nitrite-oxidizing microorganisms (e.g., Nitrobacter). Anammox is a biochemical process of oxidizing ammonium (NH4+) into dinitrogen gas (N2) using nitrite as an electron acceptor. It occurs in the anammoxosome, a membrane bound compartment inside the cytoplasm, of anammox bacteria (e.g., Planctomycetes).
